# Protein homeostasis > proteolysis > cysteine-type peptidase activities

Organism: Eragrostis curvula
Source: MapMan bin assignment (PLAZA 5.0)

Protein homeostasis > proteolysis > cysteine-type peptidase activities > C1-class protease (Papain) (46):
EJB05_08726, EJB05_39933, EJB05_28187, EJB05_21691, EJB05_58122, EJB05_47343, EJB05_33480, EJB05_47315, EJB05_27969, EJB05_33503, EJB05_34453, EJB05_56745, EJB05_43225, EJB05_51011, EJB05_40070, EJB05_47355, EJB05_54952, EJB05_08483, EJB05_58098, EJB05_08499, EJB05_12647, EJB05_43119, EJB05_47363, EJB05_08482, EJB05_42028,
EJB05_47307, EJB05_54970, EJB05_50207, EJB05_12590, EJB05_47316, EJB05_33506, EJB05_50678, EJB05_47306, EJB05_53828, EJB05_47334, EJB05_08500, EJB05_47331, EJB05_33500, EJB05_40080, EJB05_04440, EJB05_22531, EJB05_42244, EJB05_04439, EJB05_08696, EJB05_08697, EJB05_40563

Protein homeostasis > proteolysis > cysteine-type peptidase activities > C13-class asparaginyl endopeptidase (Legumain) (14):
EJB05_01787, EJB05_15955, EJB05_20563, EJB05_20569, EJB05_36349, EJB05_36351, EJB05_36359, EJB05_36367, EJB05_38555, EJB05_52090, EJB05_54311, EJB05_55657, EJB05_56669, EJB05_57888

Protein homeostasis > proteolysis > cysteine-type peptidase activities > C15-class pyrrolidone-carboxylate peptidase (2):
EJB05_06470, EJB05_06479

Protein homeostasis > proteolysis > cysteine-type peptidase activities > C26-class gamma-glutamyl peptidase (11):
EJB05_05142, EJB05_24588, EJB05_24590, EJB05_43061, EJB05_43062, EJB05_43063, EJB05_43071, EJB05_43072, EJB05_43073, EJB05_58056, EJB05_58057

Protein homeostasis > proteolysis > cysteine-type peptidase activities > C50-class protease separase (AESP) (1):
EJB05_20225

Protein homeostasis > proteolysis > cysteine-type peptidase activities > C97-class peptidase (PPPDE) (10):
EJB05_08355 EJB05_45948 EJB05_41252 EJB05_38493 EJB05_07693 EJB05_19222 EJB05_23616 EJB05_20523 EJB05_41268 EJB05_46645

Identifier: 19.4.1
Parent bin: Protein homeostasis > proteolysis
Child terms with annotated genes: Protein homeostasis > proteolysis > cysteine-type peptidase activities > C1-class protease (Papain) (46); Protein homeostasis > proteolysis > cysteine-type peptidase activities > C13-class asparaginyl endopeptidase (Legumain) (14); Protein homeostasis > proteolysis > cysteine-type peptidase activities > C15-class pyrrolidone-carboxylate peptidase (2); Protein homeostasis > proteolysis > cysteine-type peptidase activities > C26-class gamma-glutamyl peptidase (11); Protein homeostasis > proteolysis > cysteine-type peptidase activities > C50-class protease separase (AESP) (1); Protein homeostasis > proteolysis > cysteine-type peptidase activities > C97-class peptidase (PPPDE) (10)
